Organism: Wallemia hederae. Proteins placed by automatic annotation (unreviewed entries).

Sub-pathway: L-glutamate from L-proline
Step 2 of 2: L-glutamate gamma-semialdehyde dehydrogenase (EC 1.2.1.88). Genes: E3P99_02205 (A0A4T0FQJ7)
  L-glutamate 5-semialdehyde + NAD(+) + H2O = L-glutamate + NADH + 2 H(+) [RHEA:30235]

Pathway: L-proline degradation into L-glutamate (amino-acid degradation) in Wallemia hederae.
